1192864.20 (emmamglass/ProbioticsAndWomensHealth): Glutathione metabolism
Organism: Leptospira mayottensis 200901116
9 reactions and 14 genes.
The model file names no subsystems; reactions are grouped by the subsystem or pathway that their identifiers have in BiGG, VMH, KEGG or MetaCyc, so a group may be only a fragment of its pathway.
The model names genes by KEGG entries, such as lmay:DPV73_07825. These are probably homologs, not this organism's own genes.

reaction | equation | compartment | EC | gene rule | PMID
S-adenosylmethioninamine:cadaverine 3-aminopropyltransferase | Cadaverine + S-Adenosylmethioninamine <-> Aminopropylcadaverine + H+ + 5-Methylthioadenosine | cytosol | 2.5.1.16 | lmay:DPV73_07825 or lmay:DPV73_19440 | -
GLUTATHIONE PEROXIDASE 6 | H2O2 + 2 GSH -> 2 H2O + Oxidized glutathione | cytosol | 1.11.1.9 | ruf:TH63_11140 or lmay:DPV73_07735 or lmay:DPV73_05740 | -
Isocitrate Dehydrogenase (Nadp+) | NADP + Isocitrate -> NADPH + CO2 + 2-Oxoglutarate | cytosol | 1.1.1.42 | lmay:DPV73_04355 or lmay:DPV73_06685 | -
(5-Glutamyl)-peptide:amino-acid 5-glutamyltransferase | R-S-Glutathione + H2O <-> R-S-Cysteinylglycine + L-Glutamate | cytosol | 2.3.2.2 | hpaz:K756_11830 or lmay:DPV73_13530 | -
Gamma-Glutamylcysteine Synthetase | ATP + L-Glutamate + L-Cysteine -> gamma-Glutamylcysteine + ADP + Phosphate + H+ | cytosol | 6.3.2.2 | lmay:DPV73_13535 or cchv:BTM20_06190 | -
Glutathione Gamma-Glutamylaminopeptidase | H2O + GSH <-> L-Glutamate + Cys-Gly | cytosol | 2.3.2.2, 3.4.19.13 | hpaz:K756_11830 or lmay:DPV73_13530 | -
L-cysteinylglycine dipeptidase | Cys-Gly + H2O <-> L-Cysteine + Glycine | cytosol | 3.4.11.1, 3.4.11.2, 3.4.11.23 | lmay:DPV73_10250 or lmay:DPV73_00705 or tav:G4V39_07670 | -
Cytosol Aminopeptidase | R-S-Cysteinylglycine + H2O <-> Glycine + R-S-Alanine | cytosol | 3.4.11.1, 3.4.11.2, 3.4.11.23 | lmay:DPV73_10250 or lmay:DPV73_00705 or tav:G4V39_07670 | -
Glutathione:L-Amino-Acid 5-Glutamyltransferase | L-Amino acid + GSH <-> (5-L-Glutamyl)-L-amino acid + Cys-Gly | cytosol | 2.3.2.2 | hpaz:K756_11830 or lmay:DPV73_13530 | -

Genes: lmay:DPV73_07825, lmay:DPV73_19440, lmay:DPV73_10250, lmay:DPV73_00705, tav:G4V39_07670, ruf:TH63_11140, lmay:DPV73_07735, lmay:DPV73_05740, lmay:DPV73_04355, lmay:DPV73_06685, lmay:DPV73_13535, cchv:BTM20_06190, hpaz:K756_11830, lmay:DPV73_13530